Organism: Rhizopus stolonifer. Proteins placed by automatic annotation (unreviewed entries).

Sub-pathway: XMP from IMP
Step 1 of 1: IMP dehydrogenase (EC 1.1.1.205). Genes: IMD1_3 (CU098_009611, A0A367KJR7)
  IMP + NAD(+) + H2O = XMP + NADH + H(+) [RHEA:11708]

Pathway: XMP biosynthesis via de novo pathway (purine metabolism) in Rhizopus stolonifer.
